Glycolysis/gluconeogenesis in Leuconostoc citreum LBAE E16
Subsystem of AGORA2 Leuconostoc citreum LBAE E16, a genome-scale metabolic model of Leuconostoc citreum LBAE E16, version 2.01. It holds 27 reactions and 27 genes.
Reactions are grouped by the subsystem they have in other AGORA2 strains.

1. 6-phospho-beta-glucosidase (6PHBG), EC 3.2.1.86
   H2O + Salicin 6-phosphate -> 2-(Hydroxymethyl)phenol + D-Glucose 6-phosphate  (cytoplasm)
   Genes: LEUCOE16_RS06515 or LEUCOE16_RS06395 or LEUCOE16_RS06160

2. alpha-D-Glucose 6-phosphate ketol-isomerase (G6PI), EC 5.3.1.9
   D-Glucose 6-phosphate <-> beta-D-glucose 6-phosphate  (cytoplasm)
   Genes: LEUCOE16_RS03085

3. beta-D-Glucose 6-phosphate ketol-isomerase (G6PI3), EC 5.3.1.9
   beta-D-glucose 6-phosphate <-> D-Fructose 6-phosphate  (cytoplasm)
   Genes: LEUCOE16_RS03085

4. Phosphofructokinase (PFK), EC 2.7.1.11
   ATP + D-Fructose 6-phosphate -> ADP + D-Fructose 1,6-bisphosphate + H+  (cytoplasm)

5. Glucose-6-Phosphate Isomerase (PGI), EC 5.3.1.9
   D-Glucose 6-phosphate <-> D-Fructose 6-phosphate  (cytoplasm)
   Genes: LEUCOE16_RS03085

6. phosphoglucomutase (PGMT2), EC 5.4.2.2
   beta D-Glucose 1-phosphate <-> beta-D-glucose 6-phosphate  (cytoplasm)
   Genes: LEUCOE16_RS00330 or LEUCOE16_RS08935 or LEUCOE16_RS02060 or LEUCOE16_RS08785

7. Phosphoglucomutase (PGMT), EC 5.4.2.2, 5.4.2.5, 5.4.2.8
   D-Glucose 1-phosphate <-> D-Glucose 6-phosphate  (cytoplasm)
   Genes: LEUCOE16_RS04475

8. Salicin 6 phosphate glucohydrolase (6PHBG2), EC 3.2.1.86
   H2O + Salicin 6-phosphate -> 2-(Hydroxymethyl)phenol + beta-D-glucose 6-phosphate  (cytoplasm)
   Genes: LEUCOE16_RS06515 or LEUCOE16_RS06395 or LEUCOE16_RS06160

9. Arbutin 6-phosphate glucohydrolase (AB6PGH), EC 3.2.1.86
   Arbutin 6-phosphate + H2O -> D-Glucose 6-phosphate + Hydroquinone  (cytoplasm)
   Genes: LEUCOE16_RS06515 or LEUCOE16_RS06160 or LEUCOE16_RS06395

10. Arbutin 6-phosphate glucohydrolase (AB6PGH2), EC 3.2.1.86
   Arbutin 6-phosphate + H2O -> beta-D-glucose 6-phosphate + Hydroquinone  (cytoplasm)
   Genes: LEUCOE16_RS06515 or LEUCOE16_RS06395 or LEUCOE16_RS06160

11. Acetyl Coenzyme A Synthetase (ACS), EC 6.2.1.1
   Acetate + ATP + CoA -> Acetyl-CoA + AMP + Diphosphate  (cytoplasm)

12. pyruvate dehydrogenase (dihydrolipoamide) reversible (PDHbr), EC 2.3.1.12
   S-Acetyldihydrolipoamide + CoA <-> Acetyl-CoA + dihydrolipoamide  (cytoplasm)
   Genes: LEUCOE16_RS07555

13. pyruvate dehydrogenase (dihydrolipoamide dehydrogenase) (PDHc), EC 1.8.1.4
   dihydrolipoamide + NAD+ -> H+ + lipoamide + NADH  (cytoplasm)
   Genes: LEUCOE16_RS07550

14. alcohol dehydrogenase (ethanol) (ALCD2x), EC 1.1.1.1, 1.1.1.71
   Ethanol + NAD+ <-> Acetaldehyde + H+ + NADH  (cytoplasm)
   Genes: LEUCOE16_RS05970 or LEUCOE16_RS06195

15. 6-phospho-beta-glucosidase (BGLA1), EC 3.2.1.86
   6-Phospho-beta-D-glucosyl-(1,4)-D-glucose + H2O -> D-Glucose 6-phosphate + D-glucose  (cytoplasm)
   Genes: LEUCOE16_RS06515 or LEUCOE16_RS06395 or LEUCOE16_RS06160

16. aldose 1-epimerase (glucose), reversible (GALM1r), EC 5.1.3.3
   beta D-glucose <-> D-glucose  (cytoplasm)
   Genes: LEUCOE16_RS08790 or LEUCOE16_RS08930 or LEUCOE16_RS05425

17. Hexokinase (D-Glucose:ATP) (HEX1), EC 2.7.1.1, 2.7.1.2
   ATP + D-glucose -> ADP + D-Glucose 6-phosphate + H+  (cytoplasm)
   Genes: LEUCOE16_RS06930

18. Enolase (ENO), EC 4.2.1.11
   D-Glycerate 2-phosphate <-> H2O + Phosphoenolpyruvate  (cytoplasm)
   Genes: LEUCOE16_RS01020

19. Pyruvate Kinase (PYK), EC 2.7.1.40
   ADP + H+ + Phosphoenolpyruvate -> ATP + Pyruvate  (cytoplasm)
   Genes: LEUCOE16_RS01575

20. L-Lactate Dehydrogenase (LDH_L), EC 1.1.1.27
   L-lactate + NAD+ <-> H+ + NADH + Pyruvate  (cytoplasm)
   Genes: LEUCOE16_RS06815

21. fructose-1-phosphate kinase (FRUK), EC 2.7.1.56
   ATP + D-Fructose 1-phosphate -> ADP + D-Fructose 1,6-bisphosphate + H+  (cytoplasm)
   Genes: unknown gene and LEUCOE16_RS04335

22. ATPD-glucose 6-phosphotransferase (HEXb), EC 2.7.1.1
   ATP + beta D-glucose -> ADP + beta-D-glucose 6-phosphate + H+  (cytoplasm)
   Genes: LEUCOE16_RS06930

23. Phosphofructokinase (PFK_2), EC 2.7.1.11
   ATP + D-Tagatose 6-phosphate -> ADP + H+ + D-Tagatose 1,6-biphosphate  (cytoplasm)
   Genes: unknown gene and LEUCOE16_RS04335

24. Phosphoglycerate Mutase (PGM), EC 5.4.2.1, 5.4.2.11, 5.4.2.12
   D-Glycerate 2-phosphate <-> 3-Phospho-D-glycerate  (cytoplasm)
   Genes: LEUCOE16_RS01070 or LEUCOE16_RS07070

25. Phosphoglycerate Kinase (PGK), EC 2.7.2.3
   3-Phospho-D-glycerate + ATP <-> 3-Phospho-D-glyceroyl phosphate + ADP  (cytoplasm)
   Genes: LEUCOE16_RS06580

26. Glyceraldehyde-3-Phosphate Dehydrogenase (GAPD), EC 1.2.1.12, 1.2.1.59
   Glyceraldehyde 3-phosphate + NAD+ + phosphate <-> 3-Phospho-D-glyceroyl phosphate + H+ + NADH  (cytoplasm)
   Genes: LEUCOE16_RS02895

27. Triose-Phosphate Isomerase (TPI), EC 5.3.1.1
   Dihydroxyacetone phosphate <-> Glyceraldehyde 3-phosphate  (cytoplasm)
   Genes: LEUCOE16_RS00285 or LEUCOE16_RS01050